A KEGG organism pathway
Organism: Haliotis asinina (tropical abalone) (Eukaryotes > Animals > other Protostomes > Mollusks)
Genes are placed on KEGG's reference pathway by orthology. The organism may not use every step.
Only part of this genome's gene assignments is listed here.

Reaction sequence 1:
1. Uracil <=> 5,6-Dihydrouracil. 5,6-Dihydrouracil + NADP+ <=> Uracil + NADPH + H+ (R00978, EC 1.3.1.2). Catalysed by dihydropyrimidine dehydrogenase (NADP+): 137290470.
2. 5,6-Dihydrouracil <=> 3-Ureidopropionate. 5,6-Dihydrouracil + H2O <=> 3-Ureidopropionate (R02269, EC 3.5.2.2). Catalysed by dihydropyrimidinase: 137261200.
3. 3-Ureidopropionate => beta-Alanine. 3-Ureidopropionate + H2O <=> beta-Alanine + CO2 + Ammonia (R00905, EC 3.5.1.6). Catalysed by beta-ureidopropionase: 137296312.
4. New starting compound: Thymine <=> (R)-5,6-Dihydrothymine. (R)-5,6-Dihydrothymine + NADP+ <=> Thymine + NADPH + H+ (R01415, EC 1.3.1.2). Catalysed by dihydropyrimidine dehydrogenase (NADP+): 137290470.
5. (R)-5,6-Dihydrothymine <=> (R)-3-Ureidoisobutyrate. (R)-5,6-Dihydrothymine + H2O <=> (R)-3-Ureidoisobutyrate (R03055, EC 3.5.2.2). Catalysed by dihydropyrimidinase: 137261200.
6. (R)-3-Ureidoisobutyrate => (R)-3-Amino-2-methylpropanoate. (R)-3-Ureidoisobutyrate + H2O <=> (R)-3-Amino-2-methylpropanoate + CO2 + Ammonia (R04666, EC 3.5.1.6). Catalysed by beta-ureidopropionase: 137296312.

Reaction sequence 2:
1. UDP => dUDP. dUDP + Thioredoxin disulfide + H2O <=> Thioredoxin + UDP (R02018, EC 1.17.4.1). Catalysed by ribonucleoside-diphosphate reductase subunit M1: 137273937; ribonucleoside-diphosphate reductase subunit M2: 137291887.
2. dUDP <=> dUTP. ATP + dUDP <=> ADP + dUTP (R02331, EC 2.7.4.6). Catalysed by adenylate/nucleoside-diphosphate kinase: 137286500.
3. dUTP => dUMP. dUTP + H2O <=> dUMP + Diphosphate (R02100, EC 3.6.1.23). Catalysed by dUTP diphosphatase: 137260022.
4. dUMP => dTMP. dUMP + 5,10-Methylenetetrahydrofolate <=> Dihydrofolate + dTMP (R02101, EC 2.1.1.45). Catalysed by thymidylate synthase: 137260596.
5. dTMP => dTDP. ATP + dTMP <=> ADP + dTDP (R02094, EC 2.7.4.9). Catalysed by dTMP kinase: 137281518.
6. dTDP <=> dTTP. ATP + dTDP <=> ADP + dTTP (R02093, EC 2.7.4.6). Catalysed by adenylate/nucleoside-diphosphate kinase: 137286500.

Reaction sequence 3:
1. UMP <=> UDP. ATP + UMP <=> ADP + UDP (R00158, EC 2.7.4.14). Catalysed by UMP-CMP kinase: 137291405.
2. UDP <=> UTP. ATP + UDP <=> ADP + UTP (R00156, EC 2.7.4.6). Catalysed by adenylate/nucleoside-diphosphate kinase: 137286500.
3. UTP => CTP. ATP + UTP + Ammonia <=> ADP + Orthophosphate + CTP (R00571, EC 6.3.4.2). Catalysed by CTP synthase: 137287094. Alternatively: ATP + UTP + L-Glutamine + H2O <=> ADP + Orthophosphate + CTP + L-Glutamate (R00573, EC 6.3.4.2). Catalysed by CTP synthase: 137287094.
4. CTP <=> CDP. ATP + CDP <=> ADP + CTP (R00570, EC 2.7.4.6). Catalysed by adenylate/nucleoside-diphosphate kinase: 137286500.

Reaction sequence 4:
1. ADP => dADP. dADP + Thioredoxin disulfide + H2O <=> Thioredoxin + ADP (R02017, EC 1.17.4.1). Catalysed by ribonucleoside-diphosphate reductase subunit M1: 137273937; ribonucleoside-diphosphate reductase subunit M2: 137291887.
2. dADP => dATP. ATP + dADP <=> ADP + dATP (R01137, EC 2.7.4.6). Catalysed by adenylate/nucleoside-diphosphate kinase: 137286500.
3. New starting compound: GDP => dGDP. dGDP + Thioredoxin disulfide + H2O <=> GDP + Thioredoxin (R02019, EC 1.17.4.1). Catalysed by ribonucleoside-diphosphate reductase subunit M1: 137273937; ribonucleoside-diphosphate reductase subunit M2: 137291887.
4. dGDP => dGTP. ATP + dGDP <=> ADP + dGTP (R01857, EC 2.7.4.6). Catalysed by adenylate/nucleoside-diphosphate kinase: 137286500.
5. New starting compound: CDP => dCDP. dCDP + Thioredoxin disulfide + H2O <=> Thioredoxin + CDP (R02024, EC 1.17.4.1). Catalysed by ribonucleoside-diphosphate reductase subunit M1: 137273937; ribonucleoside-diphosphate reductase subunit M2: 137291887.
6. dCDP <=> dCTP. ATP + dCDP <=> ADP + dCTP (R02326, EC 2.7.4.6). Catalysed by adenylate/nucleoside-diphosphate kinase: 137286500.
7. New starting compound: UDP => dUDP. Reaction R02018 (137273937, 137291887), as in step 1 of reaction sequence 2.
8. dUDP <=> dUTP. Reaction R02331 (137286500), as in step 2 of reaction sequence 2.

Reaction sequence 5:
1. L-Glutamine => Carbamoyl phosphate. 2 ATP + L-Glutamine + HCO3- + H2O <=> 2 ADP + Orthophosphate + L-Glutamate + Carbamoyl phosphate (R00575, EC 6.3.5.5). Catalysed by carbamoyl-phosphate synthase / aspartate carbamoyltransferase / dihydroorotase: 137290463.
2. Carbamoyl phosphate => N-Carbamoyl-L-aspartate. Carbamoyl phosphate + L-Aspartate <=> Orthophosphate + N-Carbamoyl-L-aspartate (R01397, EC 2.1.3.2). Catalysed by carbamoyl-phosphate synthase / aspartate carbamoyltransferase / dihydroorotase: 137290463.
3. N-Carbamoyl-L-aspartate <=> (S)-Dihydroorotate. (S)-Dihydroorotate + H2O <=> N-Carbamoyl-L-aspartate (R01993, EC 3.5.2.3). Catalysed by carbamoyl-phosphate synthase / aspartate carbamoyltransferase / dihydroorotase: 137290463.
4. (S)-Dihydroorotate <=> Orotate. (S)-Dihydroorotate + Quinone <=> Orotate + Hydroquinone (R01868, EC 1.3.5.2). Catalysed by dihydroorotate dehydrogenase: 137257637.
5. Orotate + 5-Phospho-alpha-D-ribose 1-diphosphate <=> Orotidine 5'-phosphate. Orotidine 5'-phosphate + Diphosphate <=> Orotate + 5-Phospho-alpha-D-ribose 1-diphosphate (R01870, EC 2.4.2.10). Catalysed by uridine monophosphate synthetase: 137261055.
6. Orotidine 5'-phosphate => UMP. Orotidine 5'-phosphate <=> UMP + CO2 (R00965, EC 4.1.1.23). Catalysed by uridine monophosphate synthetase: 137261055.

Further reactions:
- UMP => Uridine. UMP + H2O <=> Uridine + Orthophosphate (R00963, EC 3.1.3.5). Catalysed by 5'-nucleotidase: 137259060; 5'-nucleotidase: 137286578, 137288090.
- Uridine => UMP. ATP + Uridine <=> ADP + UMP (R00964, EC 2.7.1.48). Catalysed by uridine kinase: 137273897.
- Uracil <=> Pseudouridine 5'-phosphate. Uracil + D-Ribose 5-phosphate <=> Pseudouridine 5'-phosphate + H2O (R01055, EC 4.2.1.70). Catalysed by pseudouridylate synthase / pseudouridine kinase: 137277635.
- Uridine => UMP. UTP + Uridine <=> UDP + UMP (R00967). Catalysed by uridine kinase: 137273897.
- Uridine => UMP. GTP + Uridine <=> GDP + UMP (R00968, EC 2.7.1.48). Catalysed by uridine kinase: 137273897.
- Uridine => UMP. ITP + Uridine <=> IDP + UMP (R00970). Catalysed by uridine kinase: 137273897.
- Uridine <=> Uracil. Uridine + Orthophosphate <=> Uracil + alpha-D-Ribose 1-phosphate (R01876, EC 2.4.2.3). Catalysed by uridine phosphorylase: 137297598.
- Uridine => UMP. dGTP + Uridine <=> dGDP + UMP (R01880). Catalysed by uridine kinase: 137273897.
- Uridine => UMP. dTTP + Uridine <=> dTDP + UMP (R02097). Catalysed by uridine kinase: 137273897.
- Uridine => UMP. dCTP + Uridine <=> dCDP + UMP (R02327). Catalysed by uridine kinase: 137273897.
- Uridine => UMP. dUTP + Uridine <=> dUDP + UMP (R02332). Catalysed by uridine kinase: 137273897.
- UDP => UMP. UDP + H2O <=> UMP + Orthophosphate (R00155, EC 3.6.1.5, 3.6.1.6). Catalysed by apyrase: 137266185; ectonucleoside triphosphate diphosphohydrolase 5/6: 137294107; ectonucleoside triphosphate diphosphohydrolase 4: 137265785.
- dUMP => dUDP. ATP + dUMP <=> ADP + dUDP (R02098, EC 2.7.4.9). Catalysed by dTMP kinase: 137281518.
- dUMP => Deoxyuridine. dUMP + H2O <=> Deoxyuridine + Orthophosphate (R02102, EC 3.1.3.5, 3.1.3.89). Catalysed by 5'-nucleotidase: 137259060; 5'-deoxynucleotidase: 137278146; 5'-nucleotidase: 137286578, 137288090.
- Deoxyuridine => dUMP. ATP + Deoxyuridine <=> ADP + dUMP (R02099, EC 2.7.1.21). Catalysed by thymidine kinase: 137284255.
- Deoxyuridine <=> Uracil. Deoxyuridine + Orthophosphate <=> Uracil + 2-Deoxy-D-ribose 1-phosphate (R02484, EC 2.4.2.3, 2.4.2.4). Catalysed by uridine phosphorylase: 137297598; thymidine phosphorylase: 137287195.
- dTMP => Thymidine. dTMP + H2O <=> Thymidine + Orthophosphate (R01569, EC 3.1.3.5, 3.1.3.89). Catalysed by 5'-nucleotidase: 137259060; 5'-deoxynucleotidase: 137278146; 5'-nucleotidase: 137286578, 137288090.
- Thymidine => dTMP. ATP + Thymidine <=> ADP + dTMP (R01567, EC 2.7.1.21). Catalysed by thymidine kinase: 137284255.
- Thymidine <=> Thymine + 2-Deoxy-D-ribose 1-phosphate. Thymidine + Orthophosphate <=> Thymine + 2-Deoxy-D-ribose 1-phosphate (R01570, EC 2.4.2.4). Catalysed by thymidine phosphorylase: 137287195.
- dTDP => dTMP. dTDP + H2O <=> dTMP + Orthophosphate (R02092, EC 3.6.1.5). Catalysed by apyrase: 137266185.
- dTTP => dTDP. dTTP + H2O <=> dTDP + Orthophosphate (R02095, EC 3.6.1.5). Catalysed by apyrase: 137266185.
- dTTP => dTMP. dTTP + H2O <=> dTMP + Diphosphate (R11323, EC 3.6.1.-). Catalysed by putative bifunctional nucleoside triphosphate pyrophosphatase / methyltransferase: 137276888.
- UTP => UDP. UTP + H2O <=> UDP + Orthophosphate (R00159, EC 3.6.1.5). Catalysed by apyrase: 137266185.
- UTP => UMP. UTP + H2O <=> UMP + Diphosphate (R00662, EC 3.6.1.-). Catalysed by putative bifunctional nucleoside triphosphate pyrophosphatase / methyltransferase: 137276888.
- CTP => CMP. CTP + H2O <=> CMP + Diphosphate (R00515, EC 3.6.1.-). Catalysed by putative bifunctional nucleoside triphosphate pyrophosphatase / methyltransferase: 137276888.
- Cytidine => CMP. ATP + Cytidine <=> ADP + CMP (R00513, EC 2.7.1.48). Catalysed by uridine kinase: 137273897.
- CMP => Cytidine. CMP + H2O <=> Cytidine + Orthophosphate (R00511, EC 3.1.3.5). Catalysed by 5'-nucleotidase: 137259060; 5'-nucleotidase: 137286578, 137288090.
- Cytidine => CMP. UTP + Cytidine <=> UDP + CMP (R00516). Catalysed by uridine kinase: 137273897.
- CMP <=> CDP. ATP + CMP <=> ADP + CDP (R00512, EC 2.7.4.14). Catalysed by UMP-CMP kinase: 137291405.
- CDP => CMP. CDP + H2O <=> CMP + Orthophosphate (R00514, EC 3.6.1.5). Catalysed by apyrase: 137266185.
- dCTP => dCMP. dCTP + H2O <=> dCMP + Diphosphate (R01668, EC 3.6.1.12). Catalysed by dCTP diphosphatase: 137280920.
- dCMP => Deoxycytidine. dCMP + H2O <=> Deoxycytidine + Orthophosphate (R01664, EC 3.1.3.5, 3.1.3.89). Catalysed by 5'-nucleotidase: 137259060; 5'-deoxynucleotidase: 137278146; 5'-nucleotidase: 137286578, 137288090.
- dCMP <=> dCDP. ATP + dCMP <=> ADP + dCDP (R01665, EC 2.7.4.14). Catalysed by UMP-CMP kinase: 137291405.
- Cytidine => CMP. GTP + Cytidine <=> GDP + CMP (R00517, EC 2.7.1.48). Catalysed by uridine kinase: 137273897.
- Cytidine => CMP. dATP + Cytidine <=> dADP + CMP (R01548). Catalysed by uridine kinase: 137273897.
- Cytidine => CMP. dGTP + Cytidine <=> dGDP + CMP (R02091). Catalysed by uridine kinase: 137273897.
- Cytidine => CMP. dCTP + Cytidine <=> dCDP + CMP (R02371). Catalysed by uridine kinase: 137273897.
- Cytidine => CMP. dUTP + Cytidine <=> dUDP + CMP (R02372). Catalysed by uridine kinase: 137273897.
- CTP => CDP. CTP + H2O <=> CDP + Orthophosphate (R00569, EC 3.6.1.5). Catalysed by apyrase: 137266185.
- Pseudouridine => Pseudouridine 5'-phosphate. ATP + Pseudouridine <=> ADP + Pseudouridine 5'-phosphate (R03315, EC 2.7.1.83). Catalysed by pseudouridylate synthase / pseudouridine kinase: 137277635.

The pathway described above: Pyrimidine metabolism - Haliotis asinina (tropical abalone)
KEGG pathway hasi00240
Class: Metabolism > Nucleotide metabolism

Modules complete in this genome:
- Pyrimidine degradation, uracil => beta-alanine, thymine => 3-aminoisobutanoate (M00046)
- Pyrimidine ribonucleotide biosynthesis, UMP => UDP/UTP,CDP/CTP (M00052)
- Deoxyribonucleotide biosynthesis, ADP/GDP/CDP/UDP => dATP/dGTP/dCTP/dUTP (M00053)
- Pyrimidine deoxyribonucleotide biosynthesis, UDP => dTTP (M00938)
